Organism: Populus trichocarpa
Source: MapMan bin assignment (PLAZA 5.0)

Genes assigned to this bin (14):
LOC112327994, LOC18095293, LOC18100078, LOC18107983, LOC18108279, LOC7459980, LOC7467584, LOC7469793, LOC7471834, LOC7481831, LOC7482178, LOC7485533, LOC7491952, Potri.019G016116

MapMan bin: Enzyme classification > EC_4 lyases > EC_4.2 carbon-oxygen lyase
Identifier: 50.4.2
Parent bin: Enzyme classification > EC_4 lyases
